Pathway: Carbon fixation in photosynthetic organisms - Fenollaria massiliensis
KEGG pathway fms00710
Organism: Fenollaria massiliensis (Prokaryotes > Bacteria > Clostridia > Fenollaria)
Projected from a reference pathway through KEGG orthologs, so not all of it need apply to this organism.
Only part of this genome's gene assignments is listed here.
Class: Metabolism > Energy metabolism

Reductive pentose phosphate cycle (Calvin cycle) (module M00165, partly present):
1) CO2 + D-Ribulose 1,5-bisphosphate => 3-Phospho-D-glycerate. Reaction R00024.
2) 3-Phospho-D-glycerate => 3-Phospho-D-glyceroyl phosphate. ATP + 3-Phospho-D-glycerate <=> ADP + 3-Phospho-D-glyceroyl phosphate (R01512, EC 2.7.2.3). Catalysed by phosphoglycerate kinase: M1R53_05275.
3) 3-Phospho-D-glyceroyl phosphate => D-Glyceraldehyde 3-phosphate. D-Glyceraldehyde 3-phosphate + Orthophosphate + NAD+ <=> 3-Phospho-D-glyceroyl phosphate + NADH + H+ (R01061, EC 1.2.1.12). Catalysed by glyceraldehyde 3-phosphate dehydrogenase (phosphorylating): gap (M1R53_05280).
4) D-Glyceraldehyde 3-phosphate <=> Glycerone phosphate (R01015, EC 5.3.1.1). Catalysed by triosephosphate isomerase (TIM): tpiA (M1R53_05270).
5) D-Glyceraldehyde 3-phosphate + Glycerone phosphate => D-Fructose 1,6-bisphosphate. D-Fructose 1,6-bisphosphate <=> Glycerone phosphate + D-Glyceraldehyde 3-phosphate (R01068, EC 4.1.2.13). Catalysed by fructose-bisphosphate aldolase, class I: M1R53_05560.
6) D-Fructose 1,6-bisphosphate => D-Fructose 6-phosphate. D-Fructose 1,6-bisphosphate + H2O <=> D-Fructose 6-phosphate + Orthophosphate (R00762, EC 3.1.3.11). Catalysed by fructose-1,6-bisphosphatase II: glpX (M1R53_04960).
7) D-Fructose 6-phosphate + D-Glyceraldehyde 3-phosphate <=> D-Erythrose 4-phosphate + D-Xylulose 5-phosphate (R01067, EC 2.2.1.1). Catalysed by transketolase: tkt (M1R53_04390).
8) D-Erythrose 4-phosphate + Glycerone phosphate => Sedoheptulose 1,7-bisphosphate. Sedoheptulose 1,7-bisphosphate <=> Glycerone phosphate + D-Erythrose 4-phosphate (R01829, EC 4.1.2.13). Catalysed by fructose-bisphosphate aldolase, class I: M1R53_05560.
9) From the product of step 7: D-Erythrose 4-phosphate + D-Fructose 6-phosphate => Sedoheptulose 7-phosphate + D-Glyceraldehyde 3-phosphate. Sedoheptulose 7-phosphate + D-Glyceraldehyde 3-phosphate <=> D-Erythrose 4-phosphate + D-Fructose 6-phosphate (R08575, EC 2.2.1.2). Catalysed by transaldolase: fsa (M1R53_04965).
10) From the product of step 8: Sedoheptulose 1,7-bisphosphate => Sedoheptulose 7-phosphate. Reaction R01845.
11) Sedoheptulose 7-phosphate + D-Glyceraldehyde 3-phosphate <=> D-Ribose 5-phosphate + D-Xylulose 5-phosphate (R01641, EC 2.2.1.1). Catalysed by transketolase: tkt.
12) D-Ribose 5-phosphate <=> D-Ribulose 5-phosphate (R01056, EC 5.3.1.6). Catalysed by ribose 5-phosphate isomerase B: rpiB (M1R53_01915).
13) From the product of step 11: D-Xylulose 5-phosphate => D-Ribulose 5-phosphate. D-Ribulose 5-phosphate <=> D-Xylulose 5-phosphate (R01529, EC 5.1.3.1). Catalysed by ribulose-phosphate 3-epimerase: rpe (M1R53_03075).
14) D-Ribulose 5-phosphate => D-Ribulose 1,5-bisphosphate. Reaction R01523.

Further reactions:
- Pyruvate => Phosphoenolpyruvate. ATP + Pyruvate + Orthophosphate <=> AMP + Phosphoenolpyruvate + Diphosphate (R00206, EC 2.7.9.1). Catalysed by pyruvate, orthophosphate dikinase: ppdK (M1R53_03520).
